Salicylate biosynthesis

Organism: Oryza longistaminata
Source: Plant Reactome R-OLO-1119261; GO: salicylic acid biosynthetic process (GO:0009697)

Inferred computationally, by protein orthology, from the curated rice pathway; names of forms and residue numbers follow that pathway's proteins.

Part of: Secondary metabolism

Steps:

Step 1. Phenylalanine ammonia-lyase
Equation: L-Phe -> NH3 + trans-cinnamate
Takes place in: cytosol
Enzyme or catalyst: phenylalanine ammonia-lyase, phenylalanine ammonia-lyase activity (EC 4.3.1.24)
Where:
  L-Phe = L-phenylalanine zwitterion
  trans-cinnamate = trans-cinnamic acid
  phenylalanine ammonia-lyase = any of KN539221.1_FG010, KN538764.1_FG010, KN538764.1_FG006, KN539221.1_FG006, KN538764.1_FG009, KN538764.1_FG003, KN539621.1_FG002
Follows, from another pathway: aromatic amino acid transferase (in Phenylalanine biosynthesis I)
Leads on, in another pathway, to: Trans-cinnamate 4-monooxygenase (in Phenylpropanoid biosynthesis, initial reactions)

Participating genes (7): KN538764.1_FG003, KN538764.1_FG006, KN538764.1_FG009, KN538764.1_FG010, KN539221.1_FG006, KN539221.1_FG010, KN539621.1_FG002